Path2Models BMID000000141266: Linoleic acid metabolism
Organism: Candida glabrata (strain ATCC 2001 / CBS 138 / JCM 3761 / NBRC 0622 / NRRL Y-65)
2 reactions and 4 genes.
The model assigns no subsystems; reactions are grouped by the KEGG pathway of their KEGG reaction, so a group may be only a fragment of its pathway. Arrows are two-way because the pipeline did not curate directions.

1. 13-HODE:NAD+ oxidoreductase
   H(+) + NADH(2-) + 13-KODE <=> NAD(+) + 13(S)-HODE  (intracellular)
   Genes: CAGL0A02816g or CAGL0E05192g or CAGL0I01100g

2. Phosphatidylcholine 2-acylhydrolase, EC 3.1.1.4
   linoleate + 1-acylglycerophosphocholine <=> a 1,2-diacyl-sn-glycero-3-phosphocholine + H2O  (intracellular)
   Genes: CAGL0G02365g

Genes: CAGL0A02816g, CAGL0E05192g, CAGL0I01100g, CAGL0G02365g